A KEGG organism pathway
Organism: Pedobacter aquae (Prokaryotes > Bacteria > Bacteroidota > Pedobacter)
The steps and any description are KEGG's general ones. This genome's genes are matched to them by orthology.

[Genes]
FYC62_02100: 30S ribosomal protein S1 [K02945]
rpsB (FYC62_12055): 30S ribosomal protein S2 [K02967]
rpsC (FYC62_00295): 30S ribosomal protein S3 [K02982]
rpsD (FYC62_00395): 30S ribosomal protein S4 [K02986]
FYC62_00350: 30S ribosomal protein S5 [K02988]
FYC62_09585: 30S ribosomal protein S6 [K02990]
rpsG (FYC62_00230): 30S ribosomal protein S7 [K02992]
rpsH (FYC62_00335): 30S ribosomal protein S8 [K02994]
rpsI (FYC62_12050): 30S ribosomal protein S9 [K02996]
rpsJ (FYC62_00240): 30S ribosomal protein S10 [K02946]
rpsK (FYC62_00390): 30S ribosomal protein S11 [K02948]
FYC62_00225: 30S ribosomal protein S12 [K02950]
rpsN (FYC62_00330): 30S ribosomal protein S14 [K02954]
rpsO (FYC62_04890): 30S ribosomal protein S15 [K02956]
FYC62_12685: 30S ribosomal protein S16 [K02959]
rpsR (FYC62_09580): 30S ribosomal protein S18 [K02963]
rpsS (FYC62_00285): 30S ribosomal protein S19 [K02965]
FYC62_01315: 30S ribosomal protein S20 [K02968]
FYC62_01415: 30S ribosomal protein S21 [K02970]
FYC62_01475: 50S ribosomal protein L1 [K02863]
rplB (FYC62_00280): 50S ribosomal protein L2 [K02886]
FYC62_00265: 50S ribosomal protein L3 [K02906]
rplD (FYC62_00270): 50S ribosomal protein L4 [K02926]
rplE (FYC62_00325): 50S ribosomal protein L5 [K02931]
FYC62_00340: 50S ribosomal protein L6 [K02933]
FYC62_01485: 50S ribosomal protein L7/L12 [K02935]
FYC62_09575: 50S ribosomal protein L9 [K02939]
FYC62_01480: 50S ribosomal protein L10 [K02864]
rplK (FYC62_01470): 50S ribosomal protein L11 [K02867]
rplM (FYC62_12045): 50S ribosomal protein L13 [K02871]
FYC62_00360: 50S ribosomal protein L15 [K02876]
rplP (FYC62_00300): 50S ribosomal protein L16 [K02878]
FYC62_00405: 50S ribosomal protein L17 [K02879]
FYC62_00345: 50S ribosomal protein L18 [K02881]
FYC62_13475: 50S ribosomal protein L19 [K02884]
rplT (FYC62_07575): 50S ribosomal protein L20 [K02887]
rplU (FYC62_04370): 50S ribosomal protein L21 [K02888]
FYC62_00290: 50S ribosomal protein L22 [K02890]
FYC62_00275: 50S ribosomal protein L23 [K02892]
FYC62_00320: 50S ribosomal protein L24 [K02895]
FYC62_10190: 50S ribosomal protein L25/general stress protein Ctc [K02897]
FYC62_04375: 50S ribosomal protein L27 [K02899]
rpmB (FYC62_08790): 50S ribosomal protein L28 [K02902]
FYC62_00305: 50S ribosomal protein L29 [K02904]
rpmD (FYC62_00355): 50S ribosomal protein L30 [K02907]
FYC62_07970: type B 50S ribosomal protein L31 [K02909]
rpmF (FYC62_14780): 50S ribosomal protein L32 [K02911]
rpmG (FYC62_08795): 50S ribosomal protein L33 [K02913]
FYC62_08560: 50S ribosomal protein L34 [K02914]
rpmI (FYC62_07580): 50S ribosomal protein L35 [K02916]
FYC62_00380: 50S ribosomal protein L36 [K02919]
FYC62_07190: 16S ribosomal RNA [K01977]
FYC62_09065: 16S ribosomal RNA [K01977]
FYC62_00040: 16S ribosomal RNA [K01977]
FYC62_00055: 23S ribosomal RNA [K01980]
FYC62_07175: 23S ribosomal RNA [K01980]
rrf (FYC62_00060): 5S ribosomal RNA [K01985]

The pathway described above: Ribosome - Pedobacter aquae
KEGG pathway pej03010
Class: Genetic Information Processing > Translation
